S-adenosyl-L-methionine biosynthesis in Clostridium vincentii

Class: Amino-acid biosynthesis. Proteins placed by automatic annotation (unreviewed entries).

Sub-pathway: S-adenosyl-L-methionine from L-methionine
Step 1 of 1: methionine adenosyltransferase (EC 2.5.1.6). Genes: metK (CLVI_11730, A0A2T0BH27)
  L-methionine + ATP + H2O = S-adenosyl-L-methionine + phosphate + diphosphate [RHEA:21080]
